A KEGG organism pathway
Organism: Monopterus albus (swamp eel) (Eukaryotes > Animals > Fishes > other Teleostei)
Projected from a reference pathway through KEGG orthologs, so not all of it need apply to this organism.

Reaction sequence 1:
1) L-Lysine => N6-(L-1,3-Dicarboxypropyl)-L-lysine. N6-(L-1,3-Dicarboxypropyl)-L-lysine + NADP+ + H2O <=> L-Lysine + 2-Oxoglutarate + NADPH + H+ (R00716, EC 1.5.1.8). Catalysed by alpha-aminoadipic semialdehyde synthase: aass (109956395).
2) N6-(L-1,3-Dicarboxypropyl)-L-lysine <=> L-2-Aminoadipate 6-semialdehyde. N6-(L-1,3-Dicarboxypropyl)-L-lysine + NAD+ + H2O <=> L-Glutamate + L-2-Aminoadipate 6-semialdehyde + NADH + H+ (R02313, EC 1.5.1.9). Catalysed by alpha-aminoadipic semialdehyde synthase: aass.
3) L-2-Aminoadipate 6-semialdehyde => L-2-Aminoadipate. L-2-Aminoadipate 6-semialdehyde + NAD+ + H2O <=> L-2-Aminoadipate + NADH + H+ (R03102, EC 1.2.1.31). Catalysed by aldehyde dehydrogenase family 7 member A1: aldh7a1 (109958202). Alternatively: L-2-Aminoadipate 6-semialdehyde + NADP+ + H2O <=> L-2-Aminoadipate + NADPH + H+ (R03103, EC 1.2.1.31). Catalysed by aldehyde dehydrogenase family 7 member A1: aldh7a1.
4) L-2-Aminoadipate <=> 2-Oxoadipate. L-2-Aminoadipate + 2-Oxoglutarate <=> 2-Oxoadipate + L-Glutamate (R01939, EC 2.6.1.39). Catalysed by kynurenine/2-aminoadipate aminotransferase: aadat (109971451).
5) 2-Oxoadipate + Enzyme N6-(lipoyl)lysine => [Dihydrolipoyllysine-residue succinyltransferase] S-glutaryldihydrolipoyllysine. 2-Oxoadipate + Enzyme N6-(lipoyl)lysine <=> [Dihydrolipoyllysine-residue succinyltransferase] S-glutaryldihydrolipoyllysine + CO2 (R01940, EC 1.2.4.-). Catalysed by 2-oxoadipate dehydrogenase E1 component: dhtkd1 (109974702). Alternatively: 2-Oxoadipate + Thiamin diphosphate <=> 4-Carboxy-1-hydroxybutyryl-ThPP + CO2 (R13166, EC 1.2.4.-). Catalysed by 2-oxoadipate dehydrogenase E1 component: dhtkd1. Then: 4-Carboxy-1-hydroxybutyryl-ThPP + Enzyme N6-(lipoyl)lysine <=> [Dihydrolipoyllysine-residue succinyltransferase] S-glutaryldihydrolipoyllysine + Thiamin diphosphate (R13167, EC 1.2.4.-). Catalysed by 2-oxoadipate dehydrogenase E1 component: dhtkd1.
6) [Dihydrolipoyllysine-residue succinyltransferase] S-glutaryldihydrolipoyllysine => Glutaryl-CoA. Glutaryl-CoA + Enzyme N6-(dihydrolipoyl)lysine <=> CoA + [Dihydrolipoyllysine-residue succinyltransferase] S-glutaryldihydrolipoyllysine (R02571, EC 2.3.1.61). Catalysed by 2-oxoglutarate dehydrogenase E2 component (dihydrolipoamide succinyltransferase): dlst (109955039), 109970033.
- Alternative to steps 5-6: 2-Oxoadipate => Glutaryl-CoA. 2-Oxoadipate + CoA + NAD+ <=> Glutaryl-CoA + CO2 + NADH + H+ (R01933, EC 1.2.1.-). Catalysed by dihydrolipoyl dehydrogenase: dld (109956444); 2-oxoglutarate dehydrogenase E2 component (dihydrolipoamide succinyltransferase): dlst, 109970033; 2-oxoadipate dehydrogenase E1 component: dhtkd1.
7) New starting compound: Enzyme N6-(dihydrolipoyl)lysine => Enzyme N6-(lipoyl)lysine. Enzyme N6-(dihydrolipoyl)lysine + NAD+ <=> Enzyme N6-(lipoyl)lysine + NADH + H+ (R07618, EC 1.8.1.4). Catalysed by dihydrolipoyl dehydrogenase: dld.
8) From the product of step 6: Glutaryl-CoA => Crotonoyl-CoA. Glutaryl-CoA + Electron-transferring flavoprotein <=> Crotonoyl-CoA + Reduced electron-transferring flavoprotein + CO2 (R02488, EC 1.3.8.6). Catalysed by glutaryl-CoA dehydrogenase: gcdh (109973457).
9) Crotonoyl-CoA => (S)-3-Hydroxybutanoyl-CoA. (S)-3-Hydroxybutanoyl-CoA <=> Crotonoyl-CoA + H2O (R03026, EC 4.2.1.17). Catalysed by enoyl-CoA hydratase: echs1 (109961037); enoyl-CoA hydratase / 3-hydroxyacyl-CoA dehydrogenase / 3,2-trans-enoyl-CoA isomerase: ehhadh (109957167); enoyl-CoA hydratase / long-chain 3-hydroxyacyl-CoA dehydrogenase: hadhab (109964597).
10) (S)-3-Hydroxybutanoyl-CoA <=> Acetoacetyl-CoA. (S)-3-Hydroxybutanoyl-CoA + NAD+ <=> Acetoacetyl-CoA + NADH + H+ (R01975, EC 1.1.1.35). Catalysed by 3-hydroxyacyl-CoA dehydrogenase: hadh (109955489); enoyl-CoA hydratase / 3-hydroxyacyl-CoA dehydrogenase / 3,2-trans-enoyl-CoA isomerase: ehhadh.

Further reactions:
- Acetoacetyl-CoA => Acetyl-CoA. 2 Acetyl-CoA <=> CoA + Acetoacetyl-CoA (R00238, EC 2.3.1.9). Catalysed by acetyl-CoA C-acetyltransferase: acat2 (109953076), acat1 (109972891).
- L-Pipecolate => (S)-2,3,4,5-Tetrahydropyridine-2-carboxylate. L-Pipecolate + Oxygen <=> (S)-2,3,4,5-Tetrahydropyridine-2-carboxylate + Hydrogen peroxide (R02204, EC 1.5.3.7). Catalysed by sarcosine oxidase / L-pipecolate oxidase: pipox (109953385).
- Protein lysine => Procollagen 5-hydroxy-L-lysine. Protein lysine + 2-Oxoglutarate + Oxygen <=> Procollagen 5-hydroxy-L-lysine + Succinate + CO2 (R03376, EC 1.14.11.4). Catalysed by procollagen-lysine,2-oxoglutarate 5-dioxygenase 1: plod1a (109951041); procollagen-lysine,2-oxoglutarate 5-dioxygenase 2: plod2 (109961443); lysyl hydroxylase/galactosyltransferase/glucosyltransferase: plod3 (109952454).
- Procollagen 5-hydroxy-L-lysine => 5-(D-Galactosyloxy)-L-lysine-procollagen. UDP-alpha-D-galactose + Procollagen 5-hydroxy-L-lysine <=> UDP + 5-(D-Galactosyloxy)-L-lysine-procollagen (R03380, EC 2.4.1.50). Catalysed by collagen beta-1,O-galactosyltransferase: 109952416, cercam (109963460), colgalt1a (109965897), colgalt2b (109973076); lysyl hydroxylase/galactosyltransferase/glucosyltransferase: plod3.
- L-Hydroxylysine => 5-Phosphooxy-L-lysine. GTP + L-Hydroxylysine <=> GDP + 5-Phosphooxy-L-lysine (R03378, EC 2.7.1.81). Catalysed by hydroxylysine kinase: 109958363, 109958364.
- 5-Phosphooxy-L-lysine => L-2-Aminoadipate 6-semialdehyde. 5-Phosphooxy-L-lysine + H2O <=> L-2-Aminoadipate 6-semialdehyde + Ammonia + Orthophosphate (R10270, EC 4.2.3.134). Catalysed by 5-phosphonooxy-L-lysine phospho-lyase: phykpl (109973167).
- Protein lysine => Protein N6-methyl-L-lysine. Protein lysine + S-Adenosyl-L-methionine <=> Protein N6-methyl-L-lysine + S-Adenosyl-L-homocysteine (R03875, EC 2.1.1.354, 2.1.1.355, 2.1.1.356, 2.1.1.357, 2.1.1.359, 2.1.1.360, 2.1.1.361, 2.1.1.364, 2.1.1.367, 2.1.1.370, 2.1.1.371, 2.1.1.60). Catalysed by [histone H3]-lysine9 N-methyltransferase (ecotropic virus integration site 1 protein): mecom (109960327); [histone H3]-lysine4 N-trimethyltransferase ASH1L: ash1l (109951508), ash1l (109964099); [histone H3]-lysine4 N-trimethyltransferase MLL1: kmt2a (109960262); [histone H3]-lysine4 N-trimethyltransferase MLL2: kmt2d (109968659); [histone H3]-lysine4 N-trimethyltransferase MLL3: kmt2cb (109957735), kmt2ca (109974986); [histone H3]-lysine4 N-trimethyltransferase MLL5: kmt2e (109969716); [histone H3]-lysine9 N-trimethyltransferase SUV39H: suv39h1 (109965296); [histone H3]-lysine9 N-trimethyltransferase EHMT: ehmt2 (109958623), ehmt1b (109968663); [histone H3]-lysine4 N-trimethyltransferase SETD1: setd1ba (109951316), setd1a (109963139); [histone H3]-lysine36 N-trimethyltransferase: setd2 (109967312); [histone H3]-lysine36 N-dimethyltransferase NSD2: nsd2 (109962432); [histone H3]-lysine4 N-dimethyltransferase / [histone H3]-lysine27 N-dimethyltransferase: nsd3 (109956650); [histone H3]-lysine4/36 N-trimethyltransferase SMYD: smyd2 (109953794), smyd3 (109954558), smyd2a (109954573), smyd1b (109956484), smyd1a (109970898); [histone H3]-lysine79 N-trimethyltransferase: dot1l (109973059); [histone H4]-lysine20 N-methyltransferase SETD8: 109953053, kmt5ab (109961594); [histone H3]-lysine27 N-trimethyltransferase EZH2: ezh2 (109951056); [histone H3]-lysine4 N-methyltransferase: setd7 (109966416); [histone H3]-lysine9 N-trimethyltransferase PRDM2: prdm2b (109958971), prdm2a (109970602); [histone H3]-lysine36 N-dimethyltransferase SETMAR: setmar (109956250); [histone H3]-lysine4 N-trimethyltransferase MLL4: kmt2bb (109971699), 109973928; [histone H3]-lysine36 N-dimethyltransferase NSD1: nsd1b (109959233), nsd1a (109971164); [histone H3]-lysine27 N-trimethyltransferase EZH1: ezh1 (109964204); [histone H3]-lysine9 N-trimethyltransferase SETDB2: setdb2 (109971080); calmodulin-lysine N-methyltransferase: camkmt (109960992); [histone H4]-lysine20 N-methyltransferase PRDM6: prdm6 (109957446); [histone H3]-lysine4 N-trimethyltransferase PRDM7/9: prdm9 (109974893); [histone H3]-lysine9 N-methyltransferase: prdm16 (109969283).
- Protein N6-methyl-L-lysine => Protein N6,N6-dimethyl-L-lysine. S-Adenosyl-L-methionine + Protein N6-methyl-L-lysine <=> S-Adenosyl-L-homocysteine + Protein N6,N6-dimethyl-L-lysine (R04866, EC 2.1.1.354, 2.1.1.355, 2.1.1.356, 2.1.1.357, 2.1.1.359, 2.1.1.360, 2.1.1.362, 2.1.1.370, 2.1.1.371, 2.1.1.60). Catalysed by [histone H3]-lysine4 N-trimethyltransferase ASH1L: ash1l; [histone H3]-lysine4 N-trimethyltransferase MLL1: kmt2a; [histone H3]-lysine4 N-trimethyltransferase MLL2: kmt2d; [histone H3]-lysine4 N-trimethyltransferase MLL3: kmt2cb, kmt2ca; [histone H3]-lysine4 N-trimethyltransferase MLL5: kmt2e; [histone H3]-lysine9 N-trimethyltransferase SUV39H: suv39h1; [histone H3]-lysine9 N-trimethyltransferase EHMT: ehmt2, ehmt1b; [histone H3]-lysine4 N-trimethyltransferase SETD1: setd1ba, setd1a; [histone H3]-lysine36 N-trimethyltransferase: setd2; [histone H3]-lysine36 N-dimethyltransferase NSD2: nsd2; [histone H3]-lysine4 N-dimethyltransferase / [histone H3]-lysine27 N-dimethyltransferase: nsd3; [histone H3]-lysine4/36 N-trimethyltransferase SMYD: smyd2, smyd3, smyd2a, smyd1b, smyd1a; [histone H3]-lysine79 N-trimethyltransferase: dot1l; [histone H4]-N-methyl-L-lysine20 N-methyltransferase: kmt5b (109951248), kmt5c (109963137); [histone H3]-lysine27 N-trimethyltransferase EZH2: ezh2; [histone H3]-lysine9 N-trimethyltransferase PRDM2: prdm2b, prdm2a; [histone H3]-lysine36 N-dimethyltransferase SETMAR: setmar; [histone H3]-lysine4 N-trimethyltransferase MLL4: kmt2bb, 109973928; [histone H3]-lysine36 N-dimethyltransferase NSD1: nsd1b, nsd1a; [histone H3]-lysine27 N-trimethyltransferase EZH1: ezh1; [histone H3]-lysine9 N-trimethyltransferase SETDB2: setdb2; calmodulin-lysine N-methyltransferase: camkmt; [histone H3]-lysine4 N-trimethyltransferase PRDM7/9: prdm9.
- Protein N6,N6-dimethyl-L-lysine => Protein N6,N6,N6-trimethyl-L-lysine. S-Adenosyl-L-methionine + Protein N6,N6-dimethyl-L-lysine <=> S-Adenosyl-L-homocysteine + Protein N6,N6,N6-trimethyl-L-lysine (R04867, EC 2.1.1.354, 2.1.1.355, 2.1.1.356, 2.1.1.359, 2.1.1.360, 2.1.1.366, 2.1.1.60). Catalysed by [histone H3]-lysine4 N-trimethyltransferase ASH1L: ash1l; [histone H3]-lysine4 N-trimethyltransferase MLL1: kmt2a; [histone H3]-lysine4 N-trimethyltransferase MLL2: kmt2d; [histone H3]-lysine4 N-trimethyltransferase MLL3: kmt2cb, kmt2ca; [histone H3]-lysine4 N-trimethyltransferase MLL5: kmt2e; [histone H3]-lysine9 N-trimethyltransferase SUV39H: suv39h1; [histone H3]-lysine9 N-trimethyltransferase EHMT: ehmt2, ehmt1b; [histone H3]-N6,N6-dimethyl-lysine9 N-methyltransferase: setdb1b (109970226); [histone H3]-lysine4 N-trimethyltransferase SETD1: setd1ba, setd1a; [histone H3]-lysine36 N-trimethyltransferase: setd2; [histone H3]-lysine36 N-dimethyltransferase NSD2: nsd2; [histone H3]-lysine4 N-dimethyltransferase / [histone H3]-lysine27 N-dimethyltransferase: nsd3; [histone H3]-lysine4/36 N-trimethyltransferase SMYD: smyd2, smyd3, smyd2a, smyd1b, smyd1a; [histone H3]-lysine79 N-trimethyltransferase: dot1l; [histone H3]-lysine27 N-trimethyltransferase EZH2: ezh2; [histone H3]-lysine9 N-trimethyltransferase PRDM2: prdm2b, prdm2a; [histone H3]-lysine4 N-trimethyltransferase MLL4: kmt2bb, 109973928; [histone H3]-lysine36 N-dimethyltransferase NSD1: nsd1b, nsd1a; [histone H3]-lysine27 N-trimethyltransferase EZH1: ezh1; [histone H3]-lysine9 N-trimethyltransferase SETDB2: setdb2; calmodulin-lysine N-methyltransferase: camkmt; [histone H3]-lysine4 N-trimethyltransferase PRDM7/9: prdm9.
- N6,N6,N6-Trimethyl-L-lysine => (3S)-3-Hydroxy-N6,N6,N6-trimethyl-L-lysine. N6,N6,N6-Trimethyl-L-lysine + 2-Oxoglutarate + Oxygen <=> (3S)-3-Hydroxy-N6,N6,N6-trimethyl-L-lysine + Succinate + CO2 (R03451, EC 1.14.11.8). Catalysed by trimethyllysine dioxygenase: tmlhe (109960422).
- 4-Trimethylammoniobutanal => 4-Trimethylammoniobutanoate. 4-Trimethylammoniobutanal + NAD+ + H2O <=> 4-Trimethylammoniobutanoate + NADH + H+ (R03283, EC 1.2.1.3). Catalysed by aldehyde dehydrogenase (NAD+): aldh16a1 (109953319), 109957383, aldh3a2b (109970445), aldh2 (109972058); aldehyde dehydrogenase family 7 member A1: aldh7a1.
- 4-Trimethylammoniobutanoate => Carnitine. 4-Trimethylammoniobutanoate + 2-Oxoglutarate + Oxygen <=> Carnitine + Succinate + CO2 (R02397, EC 1.14.11.1). Catalysed by gamma-butyrobetaine dioxygenase: bbox1 (109965062).

Name of this pathway: Lysine degradation - Monopterus albus (swamp eel)
KEGG pathway malb00310
Class: Metabolism > Amino acid metabolism

Modules complete in this genome:
- Lysine degradation, lysine => saccharopine => acetoacetyl-CoA (M00032)
